# Phytohormone action > brassinosteroid > perception and signal transduction > protein phosphatase (BSU/BSL)

Organism: Trochodendron aralioides
Source: MapMan bin assignment (PLAZA 5.0)

Genes assigned to this bin (5):
- TAR365G1229
- TAR623G0623
- TAR633G0797
- TAR636G1133
- TAR636G2308

Identifier: 11.3.2.2
Parent bin: Phytohormone action > brassinosteroid > perception and signal transduction
